CoA synthesis in Bacteroides uniformis ERR1022322
Subsystem of AGORA2 Bacteroides uniformis ERR1022322, a genome-scale metabolic model of Bacteroides uniformis ERR1022322, version 2.01. It holds 11 reactions and 10 genes.

reaction | equation | compartment | EC | gene rule | PMID
MOHMT: 3-methyl-2-oxobutanoate hydroxymethyltransferase | 3-methyl-2-oxobutanoate + H2O + 5,10-Methylenetetrahydrofolate => 2-Dehydropantoate + 5,6,7,8-Tetrahydrofolate | cytosol | 2.1.2.11 | ERR1022322.contigs.RAST.CDS.3318 | -
DPRr: 2 dehydropantoate 2 reductase | 2-Dehydropantoate + H+ + NADPH <=> NADP+ + (R)-Pantoate | cytosol | 1.1.1.169 | ERR1022322.contigs.RAST.CDS.4059 or ERR1022322.contigs.RAST.CDS.1053 | -
PANTS: pantothenate synthase | beta-alanine + ATP + (R)-Pantoate => AMP + H+ + (R)-Pantothenate + Diphosphate | cytosol | 6.3.2.1 | ERR1022322.contigs.RAST.CDS.1537 | -
PNTK: Pantothenate Kinase | ATP + (R)-Pantothenate => D-4-Phosphopantothenate + ADP + H+ | cytosol | 2.7.1.33 | ERR1022322.contigs.RAST.CDS.3908 or ERR1022322.contigs.RAST.CDS.3936 | -
PPNCL3: Phosphopantothenate-Cysteine Ligase | D-4-Phosphopantothenate + ATP + L-cysteine => N-((R)-4-Phosphopantothenoyl)-L-cysteine + AMP + H+ + Diphosphate | cytosol | 6.3.2.-, 6.3.2.5 | ERR1022322.contigs.RAST.CDS.3398 | -
PPCDC: Phosphopantothenoylcysteine Decarboxylase | N-((R)-4-Phosphopantothenoyl)-L-cysteine + H+ => CO2 + Pantetheine 4-phosphate | cytosol | 4.1.1.36 | ERR1022322.contigs.RAST.CDS.3398 and ERR1022322.contigs.RAST.CDS.3398 | -
PTPAT: Phosphopantetheine Adenylyltransferase (Ec 2.7.7.3) | ATP + H+ + Pantetheine 4-phosphate => Dephospho-CoA + Diphosphate | cytosol | - | ERR1022322.contigs.RAST.CDS.3549 | -
DPCOAK: Dephospho Coenzyme A Kinase | ATP + Dephospho-CoA => ADP + CoA + H+ | cytosol | 2.7.1.24 | ERR1022322.contigs.RAST.CDS.3833 | -
r0671: (R)-4-Phosphopantothenate:L-Cysteine Ligase Ec:6.3.2.5 | D-4-Phosphopantothenate + CTP + L-cysteine => N-((R)-4-Phosphopantothenoyl)-L-cysteine + CMP + H+ + Diphosphate | cytosol | 6.3.2.5 | ERR1022322.contigs.RAST.CDS.3398 | -
ACPS1: acyl-carrier protein synthase | apoprotein + CoA => acyl carrier protein + H+ + adenosine 3,5-bismonophosphate(4-) | cytosol | 2.7.8.7 | - | -
ACPpds: [acyl-carrier-protein] phosphodiesterase | acyl carrier protein + H2O => apoprotein + H+ + Pantetheine 4-phosphate | cytosol | 3.1.4.14 | ERR1022322.contigs.RAST.CDS.2515 | -

Genes: ERR1022322.contigs.RAST.CDS.2515, ERR1022322.contigs.RAST.CDS.3833, ERR1022322.contigs.RAST.CDS.4059, ERR1022322.contigs.RAST.CDS.1053, ERR1022322.contigs.RAST.CDS.3318, ERR1022322.contigs.RAST.CDS.1537, ERR1022322.contigs.RAST.CDS.3908, ERR1022322.contigs.RAST.CDS.3936, ERR1022322.contigs.RAST.CDS.3398, ERR1022322.contigs.RAST.CDS.3549